External stimuli response > pathogen > pattern-triggered immunity (PTI) network > bacterial elicitor response > protein kinase (PCRK)
Hordeum vulgare, MapMan bin assignment (PLAZA 5.0)

Identifier: 26.9.1.1.3
Parent bin: External stimuli response > pathogen > pattern-triggered immunity (PTI) network > bacterial elicitor response

Genes assigned to this bin (3):
- Horvu_MOREX_6H01G581900
- Horvu_MOREX_2H01G720000
- Horvu_MOREX_1H01G234600
